Phytohormone action > jasmonic acid
Davidia involucrata, MapMan bin assignment (PLAZA 5.0)

Identifier: 11.7
Parent bin: Phytohormone action
Child terms with annotated genes: Phytohormone action > jasmonic acid > biosynthesis (23); Phytohormone action > jasmonic acid > perception and signal transduction (6); Phytohormone action > jasmonic acid > conjugation and degradation (10)

Phytohormone action > jasmonic acid > biosynthesis (23):
- Dinv36199
- Dinv44061
- Dinv20424
- Dinv37861
- Dinv15283
- Dinv39170
- Dinv23572
- Dinv36305
- Dinv25564
- Dinv34851
- Dinv36195
- Dinv43615
- Dinv39578
- Dinv21126
- Dinv21659
- Dinv34850
- Dinv42381
- Dinv43809
- Dinv39366
- Dinv08054
- Dinv44060
- Dinv33928
- Dinv36306

Phytohormone action > jasmonic acid > perception and signal transduction (6):
Dinv20411 Dinv20954 Dinv20989 Dinv25535 Dinv34424 Dinv42416

Phytohormone action > jasmonic acid > conjugation and degradation (10):
Dinv03838, Dinv04880, Dinv04881, Dinv11164, Dinv21226, Dinv23689, Dinv25662, Dinv29451, Dinv42573, Dinv43898
